Vitamins and Cofactor Biosynthesis in Microbacterium sediminis YLB 01
Subsystem of EMBL GEMs Microbacterium sediminis YLB 01, a genome-scale metabolic model of Microbacterium sediminis YLB 01. It holds 3 reactions and 3 genes.
The model file names no subsystems; reactions are grouped by the subsystem or pathway that their identifiers have in BiGG, VMH, KEGG or MetaCyc, so a group may be only a fragment of its pathway.

reaction | equation | compartment | EC | gene rule | PMID
ACPS: Acyl Carrier Protein Synthase | CoA + H2O => 2 H+ + Pantetheine 4'-phosphate + Adenosine 3',5'-bisphosphate | cytosol | 3.6.1.- | WP_067023544.1 | -
MECDPDH4: 2C-methyl-D-erythritol 2,4 cyclodiphosphate dehydratase | 2-C-methyl-D-erythritol 2,4-cyclodiphosphate + H+ + Ferredoxin (reduced form 4:2) => 1-hydroxy-2-methyl-2-(E)-butenyl 4-diphosphate + H2O + Ferredoxin (oxidized form 4:2) | cytosol | - | WP_067025790.1 | -
PPNCL: Phosphopantothenate-cysteine ligase | D-4'-Phosphopantothenate + CTP + L-Cysteine => N-((R)-4-Phosphopantothenoyl)-L-cysteine + CDP + H+ + Phosphate | cytosol | 6.3.2.5 | WP_067027807.1 | -

Genes: WP_067023544.1, WP_067025790.1, WP_067027807.1